Organism: Flavonifractor plautii 1_3_50AFAA. Proteins placed by automatic annotation (unreviewed entries).

Member: tRNA uracil 4-sulfurtransferase (EC 2.8.1.4). Genes: thiI (HMPREF9460_00207, A0A096BDB4)
  [ThiI sulfur-carrier protein]-S-sulfanyl-L-cysteine + a uridine in tRNA + 2 reduced [2Fe-2S]-[ferredoxin] + ATP + H(+) = [ThiI sulfur-carrier protein]-L-cysteine + a 4-thiouridine in tRNA + 2 oxidized [2Fe-2S]-[ferredoxin] + AMP + diphosphate [RHEA:24176]
  [ThiS sulfur-carrier protein]-C-terminal Gly-Gly-AMP + S-sulfanyl-L-cysteinyl-[cysteine desulfurase] + AH2 = [ThiS sulfur-carrier protein]-C-terminal-Gly-aminoethanethioate + L-cysteinyl-[cysteine desulfurase] + A + AMP + 2 H(+) [RHEA:43340]

Pathway: thiamine diphosphate biosynthesis (cofactor biosynthesis) in Flavonifractor plautii 1_3_50AFAA.
